Lipoprotein biosynthesis (N-acyl transfer) in Faecalibacter rhinopitheci

Class: Protein modification. Proteins placed by automatic annotation (unreviewed entries).

Member: apolipoprotein N-acyltransferase (EC 2.3.1.269). Genes: lnt (IM532_08015, A0A8J7G615)
  N-terminal S-1,2-diacyl-sn-glyceryl-L-cysteinyl-[lipoprotein] + a glycerophospholipid = N-acyl-S-1,2-diacyl-sn-glyceryl-L-cysteinyl-[lipoprotein] + a 2-acyl-sn-glycero-3-phospholipid + H(+) [RHEA:48228]
